One subsystem of AGORA2 Schaalia hyovaginalis BSM 389 WT 23D, a genome-scale metabolic model of Schaalia hyovaginalis BSM 389 WT 23D, version 2.01: 128 reactions and 18 genes (part 2 of 2).

72. Phosphatidylserine syntase (n-C18:0), EC 2.7.8.8
   CDP-1,2-dioctadecanoylglycerol + L-serine → CMP + H+ + phosphatidylserine (dioctadecanoyl, n-C18:0)  (cytosol)

73. Phosphatidylserine decarboxylase (n-C18:0), EC 4.1.1.65
   H+ + phosphatidylserine (dioctadecanoyl, n-C18:0) → CO2 + phosphatidylethanolamine (dioctadecanoyl, n-C18:0)  (cytosol)

74. CDP-diacylglycerol synthetase (n-C12:0), EC 2.7.7.41
   CTP + H+ + 1,2-didodecanoyl-sn-glycerol 3-phosphate → CDP-1,2-didodecanoylglycerol + Diphosphate  (cytosol)
   Genes: Schaalia_hyovaginalis_BSM_389_WT_23D.RAST.CDS.1359

75. 1-tetradecanoyl-sn-glycerol 3-phosphate O-acyltransferase (n-C14:0), EC 2.3.1.51
   1-tetradecanoyl-sn-glycerol 3-phosphate + Myristoyl-ACP (n-C14:0ACP) → acyl carrier protein + 1,2-ditetradecanoyl-sn-glycerol 3-phosphate  (cytosol)
   Genes: Schaalia_hyovaginalis_BSM_389_WT_23D.RAST.CDS.1326 or Schaalia_hyovaginalis_BSM_389_WT_23D.RAST.CDS.1165

76. 1-tetradec-7-enoyl-sn-glycerol 3-phosphate O-acyltransferase (n-C14:1), EC 2.3.1.51
   1-tetradec-7-enoyl-sn-glycerol 3-phosphate + cis-tetradec-7-enoyl-[acyl-carrier protein] (n-C14:1) → acyl carrier protein + 1,2-ditetradec-7-enoyl-sn-glycerol 3-phosphate  (cytosol)
   Genes: Schaalia_hyovaginalis_BSM_389_WT_23D.RAST.CDS.1165 or Schaalia_hyovaginalis_BSM_389_WT_23D.RAST.CDS.1326

77. CDP-diacylglycerol synthetase (n-C14:1), EC 2.7.7.41
   CTP + H+ + 1,2-ditetradec-7-enoyl-sn-glycerol 3-phosphate → CDP-1,2-ditetradec-7-enoylglycerol + Diphosphate  (cytosol)
   Genes: Schaalia_hyovaginalis_BSM_389_WT_23D.RAST.CDS.1359

78. 1-hexadecanoyl-sn-glycerol 3-phosphate O-acyltransferase (n-C16:0), EC 2.3.1.51
   1-hexadecanoyl-sn-glycerol 3-phosphate + Palmitoyl-ACP (n-C16:0ACP) → acyl carrier protein + 1,2-dihexadecanoyl-sn-glycerol 3-phosphate  (cytosol)
   Genes: Schaalia_hyovaginalis_BSM_389_WT_23D.RAST.CDS.1326 or Schaalia_hyovaginalis_BSM_389_WT_23D.RAST.CDS.1165

79. 1-hexadec-7-enoyl-sn-glycerol 3-phosphate O-acyltransferase (n-C16:1), EC 2.3.1.51
   1-hexadec-9-enoyl-sn-glycerol 3-phosphate + cis-hexadec-9-enoyl-[acyl-carrier protein] (n-C16:1) → acyl carrier protein + 1,2-dihexadec-9-enoyl-sn-glycerol 3-phosphate  (cytosol)
   Genes: Schaalia_hyovaginalis_BSM_389_WT_23D.RAST.CDS.1326 or Schaalia_hyovaginalis_BSM_389_WT_23D.RAST.CDS.1165

80. CDP-diacylglycerol synthetase (n-C16:1), EC 2.7.7.41
   CTP + H+ + 1,2-dihexadec-9-enoyl-sn-glycerol 3-phosphate → CDP-1,2-dihexadec-9-enoylglycerol + Diphosphate  (cytosol)
   Genes: Schaalia_hyovaginalis_BSM_389_WT_23D.RAST.CDS.1359

81. 1-octadec-7-enoyl-sn-glycerol 3-phosphate O-acyltransferase (n-C18:1), EC 2.3.1.51
   1-octadec-11-enoyl-sn-glycerol 3-phosphate + cis-octadec-11-enoyl-[acyl-carrier protein] (n-C18:1) → acyl carrier protein + 1,2-dioctadec-11-enoyl-sn-glycerol 3-phosphate  (cytosol)
   Genes: Schaalia_hyovaginalis_BSM_389_WT_23D.RAST.CDS.1165 or Schaalia_hyovaginalis_BSM_389_WT_23D.RAST.CDS.1326

82. CDP-diacylglycerol synthetase (n-C18:1), EC 2.7.7.41
   CTP + H+ + 1,2-dioctadec-11-enoyl-sn-glycerol 3-phosphate → CDP-1,2-dioctadec-11-enoylglycerol + Diphosphate  (cytosol)
   Genes: Schaalia_hyovaginalis_BSM_389_WT_23D.RAST.CDS.1359

83. dihydroxyacetone kinase, EC 2.7.1.29
   ATP + glycerone → ADP + Dihydroxyacetone phosphate + H+  (cytosol)
   Genes: Schaalia_hyovaginalis_BSM_389_WT_23D.RAST.CDS.487

84. Glycerophosphodiester Phosphodiesterase (Glycerophosphocholine), EC 3.1.4.2, 3.1.4.46
   sn-Glycero-3-phosphocholine + H2O → Choline + Glycerol 3-phosphate + H+  (cytosol)
   Genes: Schaalia_hyovaginalis_BSM_389_WT_23D.RAST.CDS.742 or Schaalia_hyovaginalis_BSM_389_WT_23D.RAST.CDS.20 or Schaalia_hyovaginalis_BSM_389_WT_23D.RAST.CDS.1818

85. Glycerophosphodiester phosphodiesterase (Glycerophosphoserine), EC 3.1.4.46
   Glycerophosphoserine + H2O → Glycerol 3-phosphate + H+ + L-serine  (cytosol)
   Genes: Schaalia_hyovaginalis_BSM_389_WT_23D.RAST.CDS.20 or Schaalia_hyovaginalis_BSM_389_WT_23D.RAST.CDS.1818 or Schaalia_hyovaginalis_BSM_389_WT_23D.RAST.CDS.742

86. Lysophospholipase L1 (2-acylglycerophosphotidate, n-C12:0), EC 3.1.1.5
   1-acyl-sn-glycerol 3-phosphate(2-) + H2O → laurate + Glycerol 3-phosphate + H+  (cytosol)
   Genes: Schaalia_hyovaginalis_BSM_389_WT_23D.RAST.CDS.54 or Schaalia_hyovaginalis_BSM_389_WT_23D.RAST.CDS.129 or Schaalia_hyovaginalis_BSM_389_WT_23D.RAST.CDS.1688

87. Lysophospholipase L1 (2-acylglycerophosphotidate, n-C14:0), EC 3.1.1.5
   1-tetradecanoyl-sn-glycerol 3-phosphate + H2O → Glycerol 3-phosphate + H+ + tetradecanoate (n-C14:0)  (cytosol)
   Genes: Schaalia_hyovaginalis_BSM_389_WT_23D.RAST.CDS.1688 or Schaalia_hyovaginalis_BSM_389_WT_23D.RAST.CDS.129 or Schaalia_hyovaginalis_BSM_389_WT_23D.RAST.CDS.54

88. Lysophospholipase L1 (2-acylglycerophosphotidate, n-C14:1), EC 3.1.1.5
   1-tetradec-7-enoyl-sn-glycerol 3-phosphate + H2O → Glycerol 3-phosphate + H+ + tetradecenoate (n-C14:1)  (cytosol)
   Genes: Schaalia_hyovaginalis_BSM_389_WT_23D.RAST.CDS.1688 or Schaalia_hyovaginalis_BSM_389_WT_23D.RAST.CDS.129 or Schaalia_hyovaginalis_BSM_389_WT_23D.RAST.CDS.54

89. Lysophospholipase L1 (2-acylglycerophosphotidate, n-C16:0), EC 3.1.1.5
   1-hexadecanoyl-sn-glycerol 3-phosphate + H2O → Glycerol 3-phosphate + H+ + Hexadecanoate (n-C16:0)  (cytosol)
   Genes: Schaalia_hyovaginalis_BSM_389_WT_23D.RAST.CDS.1688 or Schaalia_hyovaginalis_BSM_389_WT_23D.RAST.CDS.54 or Schaalia_hyovaginalis_BSM_389_WT_23D.RAST.CDS.129

90. Lysophospholipase L1 (2-acylglycerophosphotidate, n-C16:1), EC 3.1.1.5
   1-hexadec-9-enoyl-sn-glycerol 3-phosphate + H2O → Glycerol 3-phosphate + H+ + Hexadecenoate (n-C16:1)  (cytosol)
   Genes: Schaalia_hyovaginalis_BSM_389_WT_23D.RAST.CDS.1688 or Schaalia_hyovaginalis_BSM_389_WT_23D.RAST.CDS.54 or Schaalia_hyovaginalis_BSM_389_WT_23D.RAST.CDS.129

91. Lysophospholipase L1 (2-acylglycerophosphotidate, n-C18:1), EC 3.1.1.5
   1-octadec-11-enoyl-sn-glycerol 3-phosphate + H2O → Glycerol 3-phosphate + H+ + octadecenoate (n-C18:1)  (cytosol)
   Genes: Schaalia_hyovaginalis_BSM_389_WT_23D.RAST.CDS.1688 or Schaalia_hyovaginalis_BSM_389_WT_23D.RAST.CDS.54 or Schaalia_hyovaginalis_BSM_389_WT_23D.RAST.CDS.129

92. Lysophospholipase L1 (2-acylglycerophosphoethanolamine, n-C12:0), EC 3.1.1.5
   1-Acyl-sn-glycero-3-phosphoethanolamine (n-C12:0) + H2O → laurate + sn-Glycero-3-phosphoethanolamine + H+  (cytosol)
   Genes: Schaalia_hyovaginalis_BSM_389_WT_23D.RAST.CDS.129 or Schaalia_hyovaginalis_BSM_389_WT_23D.RAST.CDS.54 or Schaalia_hyovaginalis_BSM_389_WT_23D.RAST.CDS.1688

93. Glycerophosphodiester phosphodiesterase (Glycerophosphoethanolamine), EC 3.1.4.46
   sn-Glycero-3-phosphoethanolamine + H2O → Ethanolamine + Glycerol 3-phosphate + H+  (cytosol)
   Genes: Schaalia_hyovaginalis_BSM_389_WT_23D.RAST.CDS.1818 or Schaalia_hyovaginalis_BSM_389_WT_23D.RAST.CDS.20 or Schaalia_hyovaginalis_BSM_389_WT_23D.RAST.CDS.742

94. Lysophospholipase L1 (2-acylglycerophosphoethanolamine, n-C14:0), EC 3.1.1.5
   1-Acyl-sn-glycero-3-phosphoethanolamine (n-C14:0) + H2O → sn-Glycero-3-phosphoethanolamine + H+ + tetradecanoate (n-C14:0)  (cytosol)
   Genes: Schaalia_hyovaginalis_BSM_389_WT_23D.RAST.CDS.54 or Schaalia_hyovaginalis_BSM_389_WT_23D.RAST.CDS.129 or Schaalia_hyovaginalis_BSM_389_WT_23D.RAST.CDS.1688

95. Lysophospholipase L1 (2-acylglycerophosphoethanolamine, n-C14:1), EC 3.1.1.5
   1-Acyl-sn-glycero-3-phosphoethanolamine (n-C14:1) + H2O → sn-Glycero-3-phosphoethanolamine + H+ + tetradecenoate (n-C14:1)  (cytosol)
   Genes: Schaalia_hyovaginalis_BSM_389_WT_23D.RAST.CDS.1688 or Schaalia_hyovaginalis_BSM_389_WT_23D.RAST.CDS.54 or Schaalia_hyovaginalis_BSM_389_WT_23D.RAST.CDS.129

96. Lysophospholipase L1 (2-acylglycerophosphoethanolamine, n-C16:0), EC 3.1.1.5
   1-Acyl-sn-glycero-3-phosphoethanolamine (n-C16:0) + H2O → sn-Glycero-3-phosphoethanolamine + H+ + Hexadecanoate (n-C16:0)  (cytosol)
   Genes: Schaalia_hyovaginalis_BSM_389_WT_23D.RAST.CDS.54 or Schaalia_hyovaginalis_BSM_389_WT_23D.RAST.CDS.129 or Schaalia_hyovaginalis_BSM_389_WT_23D.RAST.CDS.1688

97. Lysophospholipase L1 (2-acylglycerophosphoethanolamine, n-C16:1), EC 3.1.1.5
   1-Acyl-sn-glycero-3-phosphoethanolamine (n-C16:1) + H2O → sn-Glycero-3-phosphoethanolamine + H+ + Hexadecenoate (n-C16:1)  (cytosol)
   Genes: Schaalia_hyovaginalis_BSM_389_WT_23D.RAST.CDS.54 or Schaalia_hyovaginalis_BSM_389_WT_23D.RAST.CDS.129 or Schaalia_hyovaginalis_BSM_389_WT_23D.RAST.CDS.1688

98. Lysophospholipase L1 (2-acylglycerophosphoethanolamine, n-C18:0), EC 3.1.1.5
   1-Acyl-sn-glycero-3-phosphoethanolamine (n-C18:0) + H2O → sn-Glycero-3-phosphoethanolamine + H+ + octadecanoate (n-C18:0)  (cytosol)
   Genes: Schaalia_hyovaginalis_BSM_389_WT_23D.RAST.CDS.129 or Schaalia_hyovaginalis_BSM_389_WT_23D.RAST.CDS.54 or Schaalia_hyovaginalis_BSM_389_WT_23D.RAST.CDS.1688

99. Lysophospholipase L1 (2-acylglycerophosphoethanolamine, n-C18:1), EC 3.1.1.5
   1-Acyl-sn-glycero-3-phosphoethanolamine (n-C18:1) + H2O → sn-Glycero-3-phosphoethanolamine + H+ + octadecenoate (n-C18:1)  (cytosol)
   Genes: Schaalia_hyovaginalis_BSM_389_WT_23D.RAST.CDS.1688 or Schaalia_hyovaginalis_BSM_389_WT_23D.RAST.CDS.54 or Schaalia_hyovaginalis_BSM_389_WT_23D.RAST.CDS.129

100. Lysophospholipase L1 (2-acylglycerophosphoglycerol, n-C12:0), EC 3.1.1.5
   1-Acyl-sn-glycero-3-phosphoglycerol (n-C12:0) + H2O → laurate + Glycerophosphoglycerol + H+  (cytosol)
   Genes: Schaalia_hyovaginalis_BSM_389_WT_23D.RAST.CDS.54 or Schaalia_hyovaginalis_BSM_389_WT_23D.RAST.CDS.129 or Schaalia_hyovaginalis_BSM_389_WT_23D.RAST.CDS.1688

101. Glycerophosphodiester phosphodiesterase (Glycerophosphoglycerol), EC 3.1.4.46
   Glycerophosphoglycerol + H2O → Glycerol 3-phosphate + Glycerol + H+  (cytosol)
   Genes: Schaalia_hyovaginalis_BSM_389_WT_23D.RAST.CDS.1818 or Schaalia_hyovaginalis_BSM_389_WT_23D.RAST.CDS.20 or Schaalia_hyovaginalis_BSM_389_WT_23D.RAST.CDS.742

102. Lysophospholipase L1 (2-acylglycerophosphoglycerol, n-C14:0), EC 3.1.1.5
   1-Acyl-sn-glycero-3-phosphoglycerol (n-C14:0) + H2O → Glycerophosphoglycerol + H+ + tetradecanoate (n-C14:0)  (cytosol)
   Genes: Schaalia_hyovaginalis_BSM_389_WT_23D.RAST.CDS.54 or Schaalia_hyovaginalis_BSM_389_WT_23D.RAST.CDS.129 or Schaalia_hyovaginalis_BSM_389_WT_23D.RAST.CDS.1688

103. Lysophospholipase L1 (2-acylglycerophosphoglycerol, n-C14:1), EC 3.1.1.5
   1-Acyl-sn-glycero-3-phosphoglycerol (n-C14:1) + H2O → Glycerophosphoglycerol + H+ + tetradecenoate (n-C14:1)  (cytosol)
   Genes: Schaalia_hyovaginalis_BSM_389_WT_23D.RAST.CDS.1688 or Schaalia_hyovaginalis_BSM_389_WT_23D.RAST.CDS.54 or Schaalia_hyovaginalis_BSM_389_WT_23D.RAST.CDS.129

104. Lysophospholipase L1 (2-acylglycerophosphoglycerol, n-C16:0), EC 3.1.1.5
   1-Acyl-sn-glycero-3-phosphoglycerol (n-C16:0) + H2O → Glycerophosphoglycerol + H+ + Hexadecanoate (n-C16:0)  (cytosol)
   Genes: Schaalia_hyovaginalis_BSM_389_WT_23D.RAST.CDS.54 or Schaalia_hyovaginalis_BSM_389_WT_23D.RAST.CDS.129 or Schaalia_hyovaginalis_BSM_389_WT_23D.RAST.CDS.1688

105. Lysophospholipase L1 (2-acylglycerophosphoglycerol, n-C16:1), EC 3.1.1.5
   1-Acyl-sn-glycero-3-phosphoglycerol (n-C16:1) + H2O → Glycerophosphoglycerol + H+ + Hexadecenoate (n-C16:1)  (cytosol)
   Genes: Schaalia_hyovaginalis_BSM_389_WT_23D.RAST.CDS.1688 or Schaalia_hyovaginalis_BSM_389_WT_23D.RAST.CDS.129 or Schaalia_hyovaginalis_BSM_389_WT_23D.RAST.CDS.54

106. Lysophospholipase L1 (2-acylglycerophosphoglycerol, n-C18:0), EC 3.1.1.5
   1-Acyl-sn-glycero-3-phosphoglycerol (n-C18:0) + H2O → Glycerophosphoglycerol + H+ + octadecanoate (n-C18:0)  (cytosol)
   Genes: Schaalia_hyovaginalis_BSM_389_WT_23D.RAST.CDS.129 or Schaalia_hyovaginalis_BSM_389_WT_23D.RAST.CDS.54 or Schaalia_hyovaginalis_BSM_389_WT_23D.RAST.CDS.1688

107. Lysophospholipase L1 (2-acylglycerophosphoglycerol, n-C18:1), EC 3.1.1.5
   1-Acyl-sn-glycero-3-phosphoglycerol (n-C18:1) + H2O → Glycerophosphoglycerol + H+ + octadecenoate (n-C18:1)  (cytosol)
   Genes: Schaalia_hyovaginalis_BSM_389_WT_23D.RAST.CDS.129 or Schaalia_hyovaginalis_BSM_389_WT_23D.RAST.CDS.54 or Schaalia_hyovaginalis_BSM_389_WT_23D.RAST.CDS.1688

108. Lysophospholipase L2 (2-acylglycerophosphotidate, n-C12:0), EC 3.1.1.5
   2-dodecanoyl-sn-glycerol 3-phosphate + H2O → laurate + Glycerol 3-phosphate + 2 H+  (cytosol)
   Genes: Schaalia_hyovaginalis_BSM_389_WT_23D.RAST.CDS.129 or Schaalia_hyovaginalis_BSM_389_WT_23D.RAST.CDS.54 or Schaalia_hyovaginalis_BSM_389_WT_23D.RAST.CDS.1688

109. Lysophospholipase L2 (2-acylglycerophosphotidate, n-C14:0), EC 3.1.1.5
   2-tetradecanoyl-sn-glycerol 3-phosphate + H2O → Glycerol 3-phosphate + 2 H+ + tetradecanoate (n-C14:0)  (cytosol)
   Genes: Schaalia_hyovaginalis_BSM_389_WT_23D.RAST.CDS.1688 or Schaalia_hyovaginalis_BSM_389_WT_23D.RAST.CDS.129 or Schaalia_hyovaginalis_BSM_389_WT_23D.RAST.CDS.54

110. Lysophospholipase L2 (2-acylglycerophosphotidate, n-C14:1), EC 3.1.1.5
   2-tetradec-7-enoyl-sn-glycerol 3-phosphate + H2O → Glycerol 3-phosphate + 2 H+ + tetradecenoate (n-C14:1)  (cytosol)
   Genes: Schaalia_hyovaginalis_BSM_389_WT_23D.RAST.CDS.129 or Schaalia_hyovaginalis_BSM_389_WT_23D.RAST.CDS.54 or Schaalia_hyovaginalis_BSM_389_WT_23D.RAST.CDS.1688

111. Lysophospholipase L2 (2-acylglycerophosphotidate, n-C16:0), EC 3.1.1.5
   2-hexadecanoyl-sn-glycerol 3-phosphate + H2O → Glycerol 3-phosphate + 2 H+ + Hexadecanoate (n-C16:0)  (cytosol)
   Genes: Schaalia_hyovaginalis_BSM_389_WT_23D.RAST.CDS.1688 or Schaalia_hyovaginalis_BSM_389_WT_23D.RAST.CDS.54 or Schaalia_hyovaginalis_BSM_389_WT_23D.RAST.CDS.129

112. Lysophospholipase L2 (2-acylglycerophosphotidate, n-C16:1), EC 3.1.1.5
   2-hexadec-9-enoyl-sn-glycerol 3-phosphate + H2O → Glycerol 3-phosphate + 2 H+ + Hexadecenoate (n-C16:1)  (cytosol)
   Genes: Schaalia_hyovaginalis_BSM_389_WT_23D.RAST.CDS.54 or Schaalia_hyovaginalis_BSM_389_WT_23D.RAST.CDS.129 or Schaalia_hyovaginalis_BSM_389_WT_23D.RAST.CDS.1688

113. Lysophospholipase L2 (2-acylglycerophosphotidate, n-C18:0), EC 3.1.1.5
   2-octadecanoyl-sn-glycerol 3-phosphate + H2O → Glycerol 3-phosphate + 2 H+ + octadecanoate (n-C18:0)  (cytosol)
   Genes: Schaalia_hyovaginalis_BSM_389_WT_23D.RAST.CDS.1688 or Schaalia_hyovaginalis_BSM_389_WT_23D.RAST.CDS.129 or Schaalia_hyovaginalis_BSM_389_WT_23D.RAST.CDS.54

114. Lysophospholipase L2 (2-acylglycerophosphotidate, n-C18:1), EC 3.1.1.5
   2-octadec-11-enoyl-sn-glycerol 3-phosphate + H2O → Glycerol 3-phosphate + 2 H+ + octadecenoate (n-C18:1)  (cytosol)
   Genes: Schaalia_hyovaginalis_BSM_389_WT_23D.RAST.CDS.54 or Schaalia_hyovaginalis_BSM_389_WT_23D.RAST.CDS.129 or Schaalia_hyovaginalis_BSM_389_WT_23D.RAST.CDS.1688

115. Lysophospholipase L2 (2-acylglycerophosphoethanolamine, n-C12:0), EC 3.1.1.5
   2-Acyl-sn-glycero-3-phosphoethanolamine (n-C12:0) + H2O → laurate + sn-Glycero-3-phosphoethanolamine + H+  (cytosol)
   Genes: Schaalia_hyovaginalis_BSM_389_WT_23D.RAST.CDS.54 or Schaalia_hyovaginalis_BSM_389_WT_23D.RAST.CDS.129 or Schaalia_hyovaginalis_BSM_389_WT_23D.RAST.CDS.1688

116. Lysophospholipase L2 (2-acylglycerophosphoethanolamine, n-C14:0), EC 3.1.1.5
   2-Acyl-sn-glycero-3-phosphoethanolamine (n-C14:0) + H2O → sn-Glycero-3-phosphoethanolamine + H+ + tetradecanoate (n-C14:0)  (cytosol)
   Genes: Schaalia_hyovaginalis_BSM_389_WT_23D.RAST.CDS.54 or Schaalia_hyovaginalis_BSM_389_WT_23D.RAST.CDS.129 or Schaalia_hyovaginalis_BSM_389_WT_23D.RAST.CDS.1688

117. Lysophospholipase L2 (2-acylglycerophosphoethanolamine, n-C14:1), EC 3.1.1.5
   2-Acyl-sn-glycero-3-phosphoethanolamine (n-C14:1) + H2O → sn-Glycero-3-phosphoethanolamine + H+ + tetradecenoate (n-C14:1)  (cytosol)
   Genes: Schaalia_hyovaginalis_BSM_389_WT_23D.RAST.CDS.1688 or Schaalia_hyovaginalis_BSM_389_WT_23D.RAST.CDS.129 or Schaalia_hyovaginalis_BSM_389_WT_23D.RAST.CDS.54

118. Lysophospholipase L2 (2-acylglycerophosphoethanolamine, n-C16:0), EC 3.1.1.5
   2-Acyl-sn-glycero-3-phosphoethanolamine (n-C16:0) + H2O → sn-Glycero-3-phosphoethanolamine + H+ + Hexadecanoate (n-C16:0)  (cytosol)
   Genes: Schaalia_hyovaginalis_BSM_389_WT_23D.RAST.CDS.54 or Schaalia_hyovaginalis_BSM_389_WT_23D.RAST.CDS.129 or Schaalia_hyovaginalis_BSM_389_WT_23D.RAST.CDS.1688

119. Lysophospholipase L2 (2-acylglycerophosphoethanolamine, n-C16:1), EC 3.1.1.5
   2-Acyl-sn-glycero-3-phosphoethanolamine (n-C16:1) + H2O → sn-Glycero-3-phosphoethanolamine + H+ + Hexadecenoate (n-C16:1)  (cytosol)
   Genes: Schaalia_hyovaginalis_BSM_389_WT_23D.RAST.CDS.1688 or Schaalia_hyovaginalis_BSM_389_WT_23D.RAST.CDS.54 or Schaalia_hyovaginalis_BSM_389_WT_23D.RAST.CDS.129

120. Lysophospholipase L2 (2-acylglycerophosphoethanolamine, n-C18:0), EC 3.1.1.5
   2-Acyl-sn-glycero-3-phosphoethanolamine (n-C18:0) + H2O → sn-Glycero-3-phosphoethanolamine + H+ + octadecanoate (n-C18:0)  (cytosol)
   Genes: Schaalia_hyovaginalis_BSM_389_WT_23D.RAST.CDS.1688 or Schaalia_hyovaginalis_BSM_389_WT_23D.RAST.CDS.54 or Schaalia_hyovaginalis_BSM_389_WT_23D.RAST.CDS.129

121. Lysophospholipase L2 (2-acylglycerophosphoethanolamine, n-C18:1), EC 3.1.1.5
   2-Acyl-sn-glycero-3-phosphoethanolamine (n-C18:1) + H2O → sn-Glycero-3-phosphoethanolamine + H+ + octadecenoate (n-C18:1)  (cytosol)
   Genes: Schaalia_hyovaginalis_BSM_389_WT_23D.RAST.CDS.129 or Schaalia_hyovaginalis_BSM_389_WT_23D.RAST.CDS.54 or Schaalia_hyovaginalis_BSM_389_WT_23D.RAST.CDS.1688

122. Lysophospholipase L2 (2-acylglycerophosphoglycerol, n-C12:0), EC 3.1.1.5
   2-Acyl-sn-glycero-3-phosphoglycerol (n-C12:0) + H2O → laurate + Glycerophosphoglycerol + H+  (cytosol)
   Genes: Schaalia_hyovaginalis_BSM_389_WT_23D.RAST.CDS.54 or Schaalia_hyovaginalis_BSM_389_WT_23D.RAST.CDS.129 or Schaalia_hyovaginalis_BSM_389_WT_23D.RAST.CDS.1688

123. Lysophospholipase L2 (2-acylglycerophosphoglycerol, n-C14:0), EC 3.1.1.5
   2-Acyl-sn-glycero-3-phosphoglycerol (n-C14:0) + H2O → Glycerophosphoglycerol + H+ + tetradecanoate (n-C14:0)  (cytosol)
   Genes: Schaalia_hyovaginalis_BSM_389_WT_23D.RAST.CDS.129 or Schaalia_hyovaginalis_BSM_389_WT_23D.RAST.CDS.54 or Schaalia_hyovaginalis_BSM_389_WT_23D.RAST.CDS.1688

124. Lysophospholipase L2 (2-acylglycerophosphoglycerol, n-C14:1), EC 3.1.1.5
   2-Acyl-sn-glycero-3-phosphoglycerol (n-C14:1) + H2O → Glycerophosphoglycerol + H+ + tetradecenoate (n-C14:1)  (cytosol)
   Genes: Schaalia_hyovaginalis_BSM_389_WT_23D.RAST.CDS.1688 or Schaalia_hyovaginalis_BSM_389_WT_23D.RAST.CDS.129 or Schaalia_hyovaginalis_BSM_389_WT_23D.RAST.CDS.54

125. Lysophospholipase L2 (2-acylglycerophosphoglycerol, n-C16:0), EC 3.1.1.5
   2-Acyl-sn-glycero-3-phosphoglycerol (n-C16:0) + H2O → Glycerophosphoglycerol + H+ + Hexadecanoate (n-C16:0)  (cytosol)
   Genes: Schaalia_hyovaginalis_BSM_389_WT_23D.RAST.CDS.54 or Schaalia_hyovaginalis_BSM_389_WT_23D.RAST.CDS.129 or Schaalia_hyovaginalis_BSM_389_WT_23D.RAST.CDS.1688

126. Lysophospholipase L2 (2-acylglycerophosphoglycerol, n-C16:1), EC 3.1.1.5
   2-Acyl-sn-glycero-3-phosphoglycerol (n-C16:1) + H2O → Glycerophosphoglycerol + H+ + Hexadecenoate (n-C16:1)  (cytosol)
   Genes: Schaalia_hyovaginalis_BSM_389_WT_23D.RAST.CDS.1688 or Schaalia_hyovaginalis_BSM_389_WT_23D.RAST.CDS.54 or Schaalia_hyovaginalis_BSM_389_WT_23D.RAST.CDS.129

127. Lysophospholipase L2 (2-acylglycerophosphoglycerol, n-C18:0), EC 3.1.1.5
   2-Acyl-sn-glycero-3-phosphoglycerol (n-C18:0) + H2O → Glycerophosphoglycerol + H+ + octadecanoate (n-C18:0)  (cytosol)
   Genes: Schaalia_hyovaginalis_BSM_389_WT_23D.RAST.CDS.54 or Schaalia_hyovaginalis_BSM_389_WT_23D.RAST.CDS.129 or Schaalia_hyovaginalis_BSM_389_WT_23D.RAST.CDS.1688

128. Lysophospholipase L2 (2-acylglycerophosphoglycerol, n-C18:1), EC 3.1.1.5
   2-Acyl-sn-glycero-3-phosphoglycerol (n-C18:1) + H2O → Glycerophosphoglycerol + H+ + octadecenoate (n-C18:1)  (cytosol)
   Genes: Schaalia_hyovaginalis_BSM_389_WT_23D.RAST.CDS.1688 or Schaalia_hyovaginalis_BSM_389_WT_23D.RAST.CDS.129 or Schaalia_hyovaginalis_BSM_389_WT_23D.RAST.CDS.54

Subsystem: Glycerophospholipid metabolism